# Vesicle trafficking > Golgi-ER retrograde trafficking > protein cargo receptor activities

Organism: Sorghum bicolor
Source: MapMan bin assignment (PLAZA 5.0)

Vesicle trafficking > Golgi-ER retrograde trafficking > protein cargo receptor activities > cargo receptor (ERV-A) (4):
LOC8085400, LOC8057460, LOC8083699, LOC8077033

Vesicle trafficking > Golgi-ER retrograde trafficking > protein cargo receptor activities > cargo receptor (ERV-B) (1):
LOC8085400

Vesicle trafficking > Golgi-ER retrograde trafficking > protein cargo receptor activities > cargo receptor (PDI-C) (1):
LOC110432870

Vesicle trafficking > Golgi-ER retrograde trafficking > protein cargo receptor activities > K/HDEL-signature cargo receptor (ERD2) (2):
LOC8068967 LOC8071853

Vesicle trafficking > Golgi-ER retrograde trafficking > protein cargo receptor activities > membrane protein cargo receptor (RER1) (2):
LOC110433995 LOC8064961

Identifier: 22.2.2
Parent bin: Vesicle trafficking > Golgi-ER retrograde trafficking
Child terms with annotated genes: Vesicle trafficking > Golgi-ER retrograde trafficking > protein cargo receptor activities > cargo receptor (ERV-A) (4); Vesicle trafficking > Golgi-ER retrograde trafficking > protein cargo receptor activities > cargo receptor (ERV-B) (1); Vesicle trafficking > Golgi-ER retrograde trafficking > protein cargo receptor activities > cargo receptor (PDI-C) (1); Vesicle trafficking > Golgi-ER retrograde trafficking > protein cargo receptor activities > K/HDEL-signature cargo receptor (ERD2) (2); Vesicle trafficking > Golgi-ER retrograde trafficking > protein cargo receptor activities > membrane protein cargo receptor (RER1) (2)
